A KEGG organism pathway
Organism: Merops nubicus (carmine bee-eater) (Eukaryotes > Animals > Birds > other Telluraves)
Derived from the reference map by orthology, which does not show that the pathway is active here.

[Genes]
RPSA (103768943): LOW QUALITY PROTEIN: 40S ribosomal protein SA [K02998]
103779710: 40S ribosomal protein S3 [K02985]
RPS3A (103768485): 40S ribosomal protein S3a [K02984]
103779690: 40S ribosomal protein S4 [K02987]
RPS6 (103776253): 40S ribosomal protein S6 [K02991]
RPS7 (103776509): 40S ribosomal protein S7 [K02993]
103781268: 40S ribosomal protein S8 [K02995]
RPS10 (103778628): 40S ribosomal protein S10 [K02947]
RPS11 (103769296): 40S ribosomal protein S11 [K02949]
RPS12 (103771373): 40S ribosomal protein S12 [K02951]
RPS13 (103774627): 40S ribosomal protein S13 [K02953]
RPS14 (103767991): 40S ribosomal protein S14 [K02955]
RPS15A (103781414): 40S ribosomal protein S15a [K02957]
RPS16 (103782449): 40S ribosomal protein S16 [K02960]
RPS17 (103779444): 40S ribosomal protein S17 [K02962]
RPS20 (103780004): 40S ribosomal protein S20 [K02969]
103775091: LOW QUALITY PROTEIN: 40S ribosomal protein S21-like [K02971]
RPS23 (103775135): 40S ribosomal protein S23 [K02973]
RPS24 (103767870): 40S ribosomal protein S24 isoform X1 [K02974]
RPS25 (103776524): 40S ribosomal protein S25 [K02975]
RPS27L (103776767): 40S ribosomal protein S27-like [K02978]
RPS29 (103772648): 40S ribosomal protein S29 [K02980]
MRPS2 (103775378): 28S ribosomal protein S2, mitochondrial [K02967]
MRPS5 (103773690): 28S ribosomal protein S5, mitochondrial [K02988]
MRPS6 (103777332): 28S ribosomal protein S6, mitochondrial [K02990]
MRPS7 (103774426): 28S ribosomal protein S7, mitochondrial [K02992]
MRPS9 (103782426): 28S ribosomal protein S9, mitochondrial [K02996]
MRPS10 (103773818): 28S ribosomal protein S10, mitochondrial [K02946]
MRPS11 (103770437): 28S ribosomal protein S11, mitochondrial [K02948]
MRPS15 (103773498): 28S ribosomal protein S15, mitochondrial [K02956]
MRPS17 (103772002): 28S ribosomal protein S17, mitochondrial [K02961]
MRPS18C (103770835): 28S ribosomal protein S18c, mitochondrial [K02963]
MRPS18A (103778543): 28S ribosomal protein S18a, mitochondrial [K02963]
MRPS22 (103778385): 28S ribosomal protein S22, mitochondrial [K17401]
MRPS25 (103775650): 28S ribosomal protein S25, mitochondrial [K17404]
MRPS27 (103769246): 28S ribosomal protein S27, mitochondrial [K17406]
DAP3 (103776206): 28S ribosomal protein S29, mitochondrial [K17408]
MRPS30 (103778815): 28S ribosomal protein S30, mitochondrial [K17409]
MRPS31 (103780922): 28S ribosomal protein S31, mitochondrial [K17410]
MRPS33 (103780743): 28S ribosomal protein S33, mitochondrial [K17411]
KGD4 (103769873): 28S ribosomal protein S36, mitochondrial [K17414]
AURKAIP1 (103773601): aurora kinase A-interacting protein [K16830]
PTCD3 (103778036): pentatricopeptide repeat domain-containing protein 3, mitochondrial [K17659]
RPL3 (103768614): 60S ribosomal protein L3 [K02925]
RPL3L (103775642): 60S ribosomal protein L3-like [K02925]
RPL4 (103769428): 60S ribosomal protein L4 [K02930]
RPL5 (103776628): 60S ribosomal protein L5 [K02932]
RPL6 (103781417): 60S ribosomal protein L6 [K02934]
RPL7 (103774931): 60S ribosomal protein L7 [K02937]
RPL7A (103779911): 60S ribosomal protein L7a [K02936]
RPL8 (103776991): 60S ribosomal protein L8 [K02938]
RPL9 (103768156): 60S ribosomal protein L9 [K02940]
RPL10A (103775564): 60S ribosomal protein L10a [K02865]
RPL11 (103776171): 60S ribosomal protein L11 [K02868]
RPL13 (103781017): 60S ribosomal protein L13 [K02873]
RPL14 (103781596): 60S ribosomal protein L14 [K02875]
RPL15 (103771205): 60S ribosomal protein L15 [K02877]
RPL17 (103777662): 60S ribosomal protein L17 [K02880]
RPL18A (103776594): 60S ribosomal protein L18a [K02882]
RPL19 (103779042): LOW QUALITY PROTEIN: 60S ribosomal protein L19 [K02885]
RPL21 (103779815): 60S ribosomal protein L21 [K02889]
103770846: 60S ribosomal protein L22 [K02891]
RPL22L1 (103773303): LOW QUALITY PROTEIN: 60S ribosomal protein L22-like 1 [K02891]
RPL23A (103775447): 60S ribosomal protein L23a [K02893]
RSL24D1 (103771721): probable ribosome biogenesis protein RLP24 [K02896]
RPL24 (103781534): 60S ribosomal protein L24 [K02896]
103768834: 60S ribosomal protein L26 [K02898]
RPL27A (103773781): 60S ribosomal protein L27a [K02900]
RPL29 (103769066): 60S ribosomal protein L29 [K02905]
RPL30 (103774429): 60S ribosomal protein L30 [K02908]
RPL31 (103774918): 60S ribosomal protein L31 [K02910]
RPL32 (103778221): LOW QUALITY PROTEIN: 60S ribosomal protein L32 [K02912]
RPL34 (103782094): 60S ribosomal protein L34 [K02915]
RPL35 (103772551): 60S ribosomal protein L35 [K02918]
RPL35A (103769791): 60S ribosomal protein L35a [K02917]
RPL36 (103782000): 60S ribosomal protein L36 [K02920]
RPL37A (103770023): 60S ribosomal protein L37a [K02921]
103770859: 60S ribosomal protein L36a [K02929]
RPLP0 (103780665): 60S acidic ribosomal protein P0 [K02941]
RPLP2 (103777453): 60S acidic ribosomal protein P2 [K02943]
MRPL1 (103773278): 39S ribosomal protein L1, mitochondrial [K02863]
MRPL3 (103768414): 39S ribosomal protein L3, mitochondrial [K02906]
MRPL13 (103775058): 39S ribosomal protein L13, mitochondrial [K02871]
MRPL14 (103771690): LOW QUALITY PROTEIN: 39S ribosomal protein L14, mitochondrial [K02874]
MRPL15 (103769737): 39S ribosomal protein L15, mitochondrial isoform X1 [K02876]
MRPL17 (103777360): 39S ribosomal protein L17, mitochondrial [K02879]
MRPL18 (103778670): 39S ribosomal protein L18, mitochondrial [K02881]
MRPL20 (103771726): 39S ribosomal protein L20, mitochondrial [K02887]
MRPL21 (103777278): 39S ribosomal protein L21, mitochondrial [K02888]
MRPL22 (103771155): 39S ribosomal protein L22, mitochondrial [K02890]
103773688: 39S ribosomal protein L23, mitochondrial-like [K02892]
MRPL27 (103772140): 39S ribosomal protein L27, mitochondrial [K02899]
MRPL30 (103767941): 39S ribosomal protein L30, mitochondrial [K02907]
MRPL33 (103772658): 39S ribosomal protein L33, mitochondrial [K02913]
MRPL35 (103779117): 39S ribosomal protein L35, mitochondrial [K02916]
MRPL37 (103772747): 39S ribosomal protein L37, mitochondrial [K17418]
MRPL38 (103772791): 39S ribosomal protein L38, mitochondrial [K17419]
MRPL39 (103777463): 39S ribosomal protein L39, mitochondrial [K17420]
MRPL41 (103771614): 39S ribosomal protein L41, mitochondrial [K17422]
MRPL42 (103780155): 39S ribosomal protein L42, mitochondrial [K17423]
MRPL44 (103776033): 39S ribosomal protein L44, mitochondrial [K17425; EC 3.1.26.-]
MRPL45 (103771064): 39S ribosomal protein L45, mitochondrial [K17426]
MRPL46 (103779370): LOW QUALITY PROTEIN: 39S ribosomal protein L46, mitochondrial [K17427]
MRPL47 (103775276): 39S ribosomal protein L47, mitochondrial [K17428]
MRPL48 (103771001): 39S ribosomal protein L48, mitochondrial [K17429]
MRPL50 (103781869): 39S ribosomal protein L50, mitochondrial [K17431]
MRPL51 (103777442): 39S ribosomal protein L51, mitochondrial [K17432]
MRPL53 (103779691): 39S ribosomal protein L53, mitochondrial [K17434]
MRPL54 (103767982): 39S ribosomal protein L54, mitochondrial [K17435]
MRPL57 (103775325): ribosomal protein 63, mitochondrial [K29076]
MRPL58 (103780678): peptidyl-tRNA hydrolase ICT1, mitochondrial [K15033; EC 3.1.1.29]

Name of this pathway: Ribosome - Merops nubicus (carmine bee-eater)
KEGG pathway mnb03010
Class: Genetic Information Processing > Translation
